Cell cycle organisation > DNA replication > preinitiation > origin recognition complex > component ORC6
Gossypium hirsutum, MapMan bin assignment (PLAZA 5.0)

Identifier: 13.2.1.1.6
Parent bin: Cell cycle organisation > DNA replication > preinitiation > origin recognition complex

Genes assigned to this bin (5):
- Gohir.A01G134350
- Gohir.A07G052500
- Gohir.A08G223448
- Gohir.A13G074000
- Gohir.D13G074100
